# Rab6a
Organism: Rattus norvegicus (translated from human by orthology)
Identifier: A0A0H2UHP9

Regulation collected from pathway and interaction resources:
- A6J4J4 acts on Rab6a [SPIKE; PMID 17525332]
- Kif1c activates Rab6a [SIGNOR; PMID 20360680]
- Binding partners, no direction known: A0A8I6GBA9 [HPRD, HuRI, IntAct, SPIKE; PMID 16189514, 25416956]; A6I0P3 [IntAct, Lit-BM-17; PMID 23737971]; Bicd1 [HINT, HPRD, Lit-BM-17; PMID 12401177, 12447383, 16473624]; Bicd2 [HINT, HPRD, Lit-BM-17; PMID 12447383, 16473624, 23664119, 12401177]; Dctn1 [HINT, HPRD, Lit-BM-17, SPIKE; PMID 12401177, 16473624, 16902405]; Gcc2 [HINT, IntAct, Lit-BM-17; PMID 18243103]; Gdi1 [HINT, HPRD; PMID 33961781, 35271311, 8175798]; Kif20a [HINT, HPRD, Lit-BM-17; PMID 11071909, 16473624, 9438855]; Ocrl [HINT, HPRD, IntAct, Lit-BM-17, SPIKE; PMID 16902405, 21378754, 25107275, 33961781, 27173435]; Pmm1 [HPRD, HuRI, IntAct, SPIKE; PMID 16189514, 25416956]; Rabac1 [HPRD, SPIKE; PMID 10329441, 16189514]; Tmf1 [HPRD, SPIKE; PMID 15128430, 16713569]